One subsystem of AGORA2 Geimonas aurantiaca T 27, a genome-scale metabolic model of Geimonas aurantiaca T 27, version 2.01: 5 reactions and 5 genes.
Reactions are grouped by the subsystem they have in other AGORA2 strains.

- ATP + H+ + Propionate → Propinol adenylate + Diphosphate in the cytoplasm. Propanoate:CoA ligase (AMP-forming) irreversible, encoded by GAU_RS16310 or GAU_RS16700 or GAU_RS13365.
- Propinol adenylate + CoA ⇌ AMP + H+ + Propanoyl-CoA in the cytoplasm. Propinol Adenylate:Coa Ligase (AMP-Forming) Ec:6.2.1.17 Ec:6.2.1.1, encoded by GAU_RS13365 or GAU_RS16700 or GAU_RS16310.
- ATP + D-glycerate → 3-Phospho-D-glycerate + ADP + H+ in the cytoplasm. ATP:(R)-Glycerate 3-Phosphotransferase Ec:2.7.1.31, encoded by GAU_RS13490.
- Isocitrate + NADP+ ⇌ oxalatosuccinate(3-) + H+ + NADPH in the cytoplasm. Isocitrate:NADP+ Oxidoreductase (Decarboxylating) Ec:1.1.1.42, encoded by GAU_RS12000.
- oxalatosuccinate(3-) + H+ → 2-Oxoglutarate + CO2 in the cytoplasm. Oxalosuccinate:NADP+ Oxidoreductase (Decarboxylating) Ec:1.1.1.42, encoded by GAU_RS12000.

Subsystem: Unassigned